# RNA processing > RNA modification > tRNA maturation > tRNA pseudouridylation > tRNA pseudouridine synthase (Pus10)

Organism: Cucumis sativus
Source: MapMan bin assignment (MapMan store resource 536)

Genes assigned to this bin (1):
- csav3_4g037060

Identifier: 16.2.4.8.5
Parent bin: RNA processing > RNA modification > tRNA maturation > tRNA pseudouridylation
